Alanine, aspartate and glutamate metabolism in unclassified Pseudoflavonifractor (metagenomic species pangenome msp_0701)
Subsystem of Gut microbiome atlas model msp_0701, a genome-scale metabolic model of unclassified Pseudoflavonifractor (metagenomic species pangenome msp_0701). It holds 14 reactions.
The model file names no subsystems; reactions are grouped by the subsystem or pathway that their identifiers have in BiGG, VMH, KEGG or MetaCyc, so a group may be only a fragment of its pathway.

1. L-Glutamate:NADP+ oxidoreductase (deaminating) (rxn00184), EC 1.4.1.3, 1.4.1.4
   NADPH + NH3 + 2-Oxoglutarate + H+ => H2O + NADP + L-Glutamate  (cytosol)

2. L-Glutamate:ammonia ligase (ADP-forming) (rxn00187), EC 6.3.1.2
   ATP + NH3 + L-Glutamate => ADP + Phosphate + L-Glutamine + H+  (cytosol)

3. L-Glutamate:NADP+ oxidoreductase (transaminating) (rxn00085), EC 1.4.1.13
   NADPH + 2-Oxoglutarate + L-Glutamine + H+ => NADP + 2 L-Glutamate  (cytosol)

4. L-Aspartate:2-oxoglutarate aminotransferase (rxn00260), EC 2.6.1.1
   2-Oxoglutarate + L-Aspartate <=> L-Glutamate + Oxaloacetate  (cytosol)

5. 4-Aminobutanoate:2-oxoglutarate aminotransferase (rxn01204), EC 2.6.1.19
   2-Oxoglutarate + GABA <=> L-Glutamate + 4-Oxobutanoate  (cytosol)

6. L-Glutamine amidohydrolase (rxn00189), EC 3.5.1.2, 3.5.1.38, 6.3.5.5
   H2O + L-Glutamine => NH3 + L-Glutamate  (cytosol)

7. L-aspartate:L-glutamine amido-ligase (AMP-forming) (rxn00416), EC 6.3.5.4
   H2O + ATP + L-Aspartate + L-Glutamine => PPi + AMP + L-Glutamate + L-Asparagine  (cytosol)

8. L-Asparagine amidohydrolase (rxn00342), EC 3.5.1.1, 3.5.1.38
   H2O + L-Asparagine => NH3 + L-Aspartate  (cytosol)

9. L-Aspartate:ammonia ligase (AMP-forming) (rxn00340), EC 6.3.1.1
   ATP + NH3 + L-Aspartate => PPi + AMP + L-Asparagine  (cytosol)

10. L-Aspartate ammonia-lyase (rxn00347), EC 3.5.1.38, 4.3.1.1
   L-Aspartate => NH3 + Fumarate  (cytosol)

11. L-Aspartate racemase (rxn00348), EC 5.1.1.13
   L-Aspartate <=> D-Aspartate  (cytosol)

12. L-Citrulline:L-aspartate ligase (AMP-forming) (rxn01434), EC 6.3.4.5
   ATP + L-Aspartate + Citrulline <=> PPi + AMP + L-Argininosuccinate  (cytosol)

13. N-(L-Argininosuccinate) arginie-lyase (rxn00802), EC 4.3.2.1
   L-Argininosuccinate => L-Arginine + Fumarate  (cytosol)

14. L-Glutamine:D-fructose-6-phosphate aminotransferase (hexose (rxn00555), EC 2.6.1.16
   L-Glutamine + D-fructose-6-phosphate => L-Glutamate + D-Glucosamine phosphate  (cytosol)